Organism: Rhodococcus wratislaviensis. Proteins placed by automatic annotation (unreviewed entries).

Member. Genes: Rhow_003438 (A0A402C849)
  C-terminal L-cysteinyl-[HypE protein] + carbamoyl phosphate + ATP + H2O = C-terminal S-carboxamide-L-cysteinyl-[HypE protein] + AMP + phosphate + diphosphate + H(+) [RHEA:55636]

Pathway: [NiFe] hydrogenase maturation (protein modification) in Rhodococcus wratislaviensis.
